MapMan bin: Carbohydrate metabolism > sucrose metabolism > degradation
Species: Cenchrus purpureus
Database: MapMan bin assignment (PLAZA 5.0)
Identifier: 3.1.4
Parent bin: Carbohydrate metabolism > sucrose metabolism
Child terms with annotated genes: Carbohydrate metabolism > sucrose metabolism > degradation > invertase activities (35); Carbohydrate metabolism > sucrose metabolism > degradation > sucrose synthase (15); Carbohydrate metabolism > sucrose metabolism > degradation > hexokinase (16); Carbohydrate metabolism > sucrose metabolism > degradation > fructose kinase (8)

Carbohydrate metabolism > sucrose metabolism > degradation > invertase activities (35):
- GWHGAORA023947
- GWHGAORA042234
- GWHGAORA062447
- GWHGAORA063493
- GWHGAORA061570
- GWHGAORA042738
- GWHGAORA011022
- GWHGAORA059384
- GWHGAORA057928
- GWHGAORA023863
- GWHGAORA023094
- GWHGAORA023108
- GWHGAORA023074
- GWHGAORA059296
- GWHGAORA062460
- GWHGAORA023091
- GWHGAORA014852
- GWHGAORA023891
- GWHGAORA055738
- GWHGAORA058167
- GWHGAORA027330
- GWHGAORA022991
- GWHGAORA063512
- GWHGAORA023075
- GWHGAORA018017
- GWHGAORA061691
- GWHGAORA022066
- GWHGAORA019541
- GWHGAORA020870
- GWHGAORA029948
- GWHGAORA063495
- GWHGAORA051037
- GWHGAORA061593
- GWHGAORA023072
- GWHGAORA061595

Carbohydrate metabolism > sucrose metabolism > degradation > sucrose synthase (15):
GWHGAORA057832, GWHGAORA027824, GWHGAORA053260, GWHGAORA027823, GWHGAORA035202, GWHGAORA028746, GWHGAORA055899, GWHGAORA027491, GWHGAORA027845, GWHGAORA061319, GWHGAORA056261, GWHGAORA035275, GWHGAORA016978, GWHGAORA055886, GWHGAORA027455

Carbohydrate metabolism > sucrose metabolism > degradation > hexokinase (16):
GWHGAORA003621, GWHGAORA038581, GWHGAORA031806, GWHGAORA031777, GWHGAORA031634, GWHGAORA044763, GWHGAORA002751, GWHGAORA046199, GWHGAORA003636, GWHGAORA037733, GWHGAORA033939, GWHGAORA030248, GWHGAORA039148, GWHGAORA044648, GWHGAORA041005, GWHGAORA004204

Carbohydrate metabolism > sucrose metabolism > degradation > fructose kinase (8):
- GWHGAORA030619
- GWHGAORA056517
- GWHGAORA045796
- GWHGAORA033817
- GWHGAORA013549
- GWHGAORA016707
- GWHGAORA013500
- GWHGAORA035561
